Fatty acid biosynthesis in Halarcobacter ebronensis

Class: Lipid metabolism. Proteins placed by automatic annotation (unreviewed entries).

Member: enoyl-[acyl-carrier-protein] reductase (NADH) (EC 1.3.1.9). Genes: CRV07_02380 (A0A4Q1AS35)
  a 2,3-saturated acyl-[ACP] + NAD(+) = a (2E)-enoyl-[ACP] + NADH + H(+) [RHEA:10240]
Member: beta-ketoacyl-[acyl-carrier-protein] synthase III (EC 2.3.1.180). Genes: fabH (CRV07_13670, A0A4Q1AI27)
  malonyl-[ACP] + acetyl-CoA + H(+) = 3-oxobutanoyl-[ACP] + CO2 + CoA [RHEA:12080]
Member: 3-oxoacyl-[acyl-carrier-protein] reductase (EC 1.1.1.100). Genes: CRV07_06115 (A0A4Q1ALN1)
  a (3R)-hydroxyacyl-[ACP] + NADP(+) = a 3-oxoacyl-[ACP] + NADPH + H(+) [RHEA:17397]
Member: beta-ketoacyl-[acyl-carrier-protein] synthase I (EC 2.3.1.41); beta-ketoacyl-[acyl-carrier-protein] synthase II (EC 2.3.1.179). Genes: CRV07_06105 (A0A4Q1ANV5)
  a fatty acyl-[ACP] + malonyl-[ACP] + H(+) = a 3-oxoacyl-[ACP] + holo-[ACP] + CO2 [RHEA:22836]
  (9Z)-hexadecenoyl-[ACP] + malonyl-[ACP] + H(+) = 3-oxo-(11Z)-octadecenoyl-[ACP] + holo-[ACP] + CO2 [RHEA:55040]
Other members. Genes: acpP (CRV07_06110, A0A4Q1ALK6), accB (CRV07_01320, A0A4V1M0V5)
